MapMan bin: Protein homeostasis > ubiquitin-proteasome system > 26S proteasome > 19S regulatory particle > non-ATPase components > regulatory component RPN12
Species: Citrus clementina
Database: MapMan bin assignment (PLAZA 5.0)
Identifier: 19.2.5.2.2.11
Parent bin: Protein homeostasis > ubiquitin-proteasome system > 26S proteasome > 19S regulatory particle > non-ATPase components

Genes assigned to this bin (1):
- LOC18046060 (26S proteasome non-ATPase regulatory subunit 8 homolog A)
